Polyamine metabolism > putrescine biosynthesis > plastidial/nuclear pathway > N-carbamoylputrescine amidohydrolase
Beta vulgaris subsp. vulgaris, MapMan bin assignment (MapMan store resource 534)

Identifier: 8.1.1.3
Parent bin: Polyamine metabolism > putrescine biosynthesis > plastidial/nuclear pathway

Genes assigned to this bin (1):
- bv7_175990_omap
